One subsystem of AGORA2 Leptotrichia shahii DSM 19757, a genome-scale metabolic model of Leptotrichia shahii DSM 19757, version 2.01: 4 reactions and 2 genes.
Reactions are grouped by the subsystem they have in other AGORA2 strains.

1. Chloramphenicol Microbiota nitroreduction
   Chloramphenicol + H+ + NADPH ⇌ H2O + NADP+ + Nitrosochloramphenicol  (cytoplasm)
   Genes: 1122172.3.201.peg

2. Clonazepam Microbiota nitroreduction
   Clonazepam + 3 H+ + 3 NADPH ⇌ 7-Aminoclonazepam + 2 H2O + 3 NADP+  (cytoplasm)
   Genes: 1122172.3.201.peg

3. Cytidine Deaminase (Gemcitabine)
   Gemcitabine + H2O + H+ → 2,2-Difluorodeoxyuridine + Ammonium  (cytoplasm)
   Genes: 1122172.3.153.peg

4. Nitrazepam Microbiota nitroreduction
   3 H+ + 3 NADPH + Nitrazepam, Benzalin, Neozepam ⇌ 7-Amino Nitrozepam + 2 H2O + 3 NADP+  (cytoplasm)
   Genes: 1122172.3.201.peg

Subsystem: Drug metabolism